L-histidine degradation into L-glutamate in Erwinia typographi

Class: Amino-acid degradation. Proteins placed by automatic annotation (unreviewed entries).

Sub-pathway: N-formimidoyl-L-glutamate from L-histidine
Step 1 of 3: histidine ammonia-lyase (EC 4.3.1.3). Genes: hutH (NG99_19385, A0A0A3YSC7)
  L-histidine = trans-urocanate + NH4(+) [RHEA:21232]
Step 2 of 3: urocanate hydratase (EC 4.2.1.49). Genes: hutU (NG99_19380, A0A0A3YVH1)
  4-imidazolone-5-propanoate = trans-urocanate + H2O [RHEA:13101]
Step 3 of 3: imidazolonepropionase (EC 3.5.2.7). Genes: hutI (NG99_19405, A0A0A3ZV72)
  4-imidazolone-5-propanoate + H2O = N-formimidoyl-L-glutamate [RHEA:23660]
